Organism: Actinidia chinensis
Source: MapMan bin assignment (PLAZA 5.0)

Genes assigned to this bin (3):
- Actinidia27825
- Actinidia00927
- Actinidia13909

MapMan bin: Vesicle trafficking > post-Golgi trafficking > target membrane fusion > membrane fusion complexes > Qa-type SNARE components > SYP8-group component
Identifier: 22.3.5.1.1.5
Parent bin: Vesicle trafficking > post-Golgi trafficking > target membrane fusion > membrane fusion complexes > Qa-type SNARE components
